Path2Models BMID000000140306: Glycolysis / Gluconeogenesis
Organism: Paenibacillus terrae (strain HPL-003)
44 reactions and 62 genes.
The model assigns no subsystems; reactions are grouped by the KEGG pathway of their KEGG reaction, so a group may be only a fragment of its pathway. Arrows are two-way because the pipeline did not curate directions.

1. D-fructose-1,6-bisphosphate D-glyceraldehyde-3-phosphate-lyase (glycerone-phosphate-forming), EC 4.1.2.13
   D-fructofuranose 1,6-bisphosphate(4-) <=> D-glyceraldehyde 3-phosphate + glycerone phosphate  (intracellular)
   Genes: HPL003_08160
   KEGG R01068, R01070

2. D-glyceraldehyde-3-phosphate:NAD+ oxidoreductase (phosphorylating), EC 1.2.1.12, 1.2.1.13, 1.2.1.59
   H(+) + NADH(2-) + 3-phosphonato-D-glyceroyl phosphate(4-) <=> D-glyceraldehyde 3-phosphate + NAD(+) + phosphate  (intracellular)
   Genes: HPL003_08380
   KEGG R01061

3. D-glyceraldehyde-3-phosphate aldose-ketose-isomerase, EC 5.3.1.1
   glycerone phosphate <=> D-glyceraldehyde 3-phosphate  (intracellular)
   Genes: HPL003_08390
   KEGG R01015

4. D-glyceraldehyde-3-phosphate:NADP+ oxidoreductase (phosphorylating), EC 1.2.1.13, 1.2.1.59
   H(+) + 3-phosphonato-D-glyceroyl phosphate(4-) + NADPH <=> NADP(+) + D-glyceraldehyde 3-phosphate + phosphate  (intracellular)
   Genes: HPL003_08380
   KEGG R01063

5. Acetaldehyde:NADP+ oxidoreductase, EC 1.2.1.3, 1.2.1.4, 1.2.1.5
   H2O + NADP(+) + acetaldehyde <=> 2 H(+) + acetate + NADPH  (intracellular)
   Genes: HPL003_12950
   KEGG R00711

6. Acetaldehyde:NAD+ oxidoreductase, EC 1.17.1.4, 1.2.1.18, 1.2.1.19, 1.2.1.21, 1.2.1.22, 1.2.1.24, 1.2.1.28, 1.2.1.3, 1.2.1.31, 1.2.1.32, 1.2.1.36, 1.2.1.39, 1.2.1.41, 1.2.1.46, 1.2.1.47, 1.2.1.48, 1.2.1.5, 1.2.1.69, 1.2.1.8, 1.5.1.12
   H2O + acetaldehyde + NAD(+) <=> 2 H(+) + NADH(2-) + acetate  (intracellular)
   Genes: HPL003_12950
   KEGG R00710

7. Acetate:CoA ligase (AMP-forming), EC 6.2.1.1
   diphosphate(3-) + AMP + acetyl-CoA(4-) <=> CoA + acetate + ATP  (intracellular)
   Genes: HPL003_22290 or HPL003_24620
   KEGG R00235

8. Acetate:CoA ligase (ADP-forming), EC 6.2.1.13
   CoA + acetate + ATP <=> acetyl-CoA(4-) + ADP + phosphate  (intracellular)
   Genes: HPL003_22290 or HPL003_24620
   KEGG R00229

9. acetyl-CoA:enzyme N6-(dihydrolipoyl)lysine S-acetyltransferase, EC 2.3.1.12
   dihydrolipoylprotein + acetyl-CoA(4-) <=> CoA + [Dihydrolipoyllysine-residue acetyltransferase] S-acetyldihydrolipoyllysine  (intracellular)
   Genes: HPL003_20285 or HPL003_20275 or HPL003_20280 or HPL003_20290 or HPL003_23830 or HPL003_23690 or HPL003_23695
   KEGG R02569

10. R03270, EC 1.2.4.1
   H(+) + [Dihydrolipoyllysine-residue acetyltransferase] S-acetyldihydrolipoyllysine + Thiamine diphosphate <=> 2-Hydroxyethyl-ThPP + Enzyme N6-(lipoyl)lysine  (intracellular)
   Genes: HPL003_20275 or HPL003_20280 or HPL003_20285 or HPL003_20290 or HPL003_23830 or HPL003_23690 or HPL003_23695
   KEGG R03270

11. pyruvate:thiamin diphosphate acetaldehydetransferase (decarboxylating), EC 1.2.4.1, 2.2.1.6, 4.1.1.1
   H(+) + H(+) + pyruvate + Thiamine diphosphate <=> CO(2) + 2-Hydroxyethyl-ThPP  (intracellular)
   Genes: HPL003_20275 or HPL003_20280 or HPL003_15480 or HPL003_15485 or HPL003_19095 or HPL003_20285 or HPL003_20290 or HPL003_23830 or HPL003_23690 or HPL003_23695
   KEGG R00014

12. pyruvate:ferredoxin 2-oxidoreductase (CoA-acetylating), EC 1.2.7.-, 1.2.7.1
   H(+) + CO(2) + reduced ferredoxin + acetyl-CoA(4-) <=> CoA + oxidized ferredoxin + pyruvate  (intracellular)
   Genes: HPL003_23690 or HPL003_23695 or HPL003_20275 or HPL003_20280 or HPL003_20285 or HPL003_20290 or HPL003_23830 or HPL003_24225
   KEGG R01196

13. (S)-Lactate:NAD+ oxidoreductase, EC 1.1.1.27
   H(+) + NADH(2-) + pyruvate <=> (S)-lactate + NAD(+)  (intracellular)
   Genes: HPL003_09910 or HPL003_20695
   KEGG R00703

14. ethanol:NAD+ oxidoreductase, EC 1.1.1.1, 1.1.1.6, 1.1.1.71, 1.1.1.78
   H(+) + NADH(2-) + acetaldehyde <=> ethanol + NAD(+)  (intracellular)
   Genes: HPL003_11415 or HPL003_24230
   KEGG R00754

15. Ethanol:NADP+ oxidoreductase, EC 1.1.1.1, 1.1.1.184, 1.1.1.191, 1.1.1.2, 1.1.1.21, 1.1.1.215, 1.1.1.263, 1.1.1.265, 1.1.1.283, 1.1.1.71, 1.1.1.72, 1.1.1.79, 1.1.1.91
   H(+) + NADPH + acetaldehyde <=> ethanol + NADP(+)  (intracellular)
   Genes: HPL003_11415 or HPL003_24230
   KEGG R00746

16. ethanol:cytochrome c oxidoreductase, EC 1.1.2.8
   2 H(+) + 2 ferrocytochrome c + acetaldehyde <=> 2 ferricytochrome c + ethanol  (intracellular)
   Genes: HPL003_11415 or HPL003_24230
   KEGG R05198

17. ethanol:cytochrome c oxidoreductase, EC 1.1.2.7
   2 H(+) + 2 a reduced cytochrome cL + acetaldehyde <=> ethanol + 2 Cytochrome cL  (intracellular)
   Genes: HPL003_11415 or HPL003_24230
   KEGG R09127

18. enzyme N6-(dihydrolipoyl)lysine:NAD+ oxidoreductase, EC 1.8.1.4
   H(+) + NADH(2-) + Enzyme N6-(lipoyl)lysine <=> dihydrolipoylprotein + NAD(+)  (intracellular)
   Genes: HPL003_20290 or HPL003_23830 or HPL003_15375 or HPL003_15380 or HPL003_23815 or HPL003_23820 or HPL003_23825 or HPL003_20275 or HPL003_20280 or HPL003_20285 or HPL003_23690 or HPL003_23695
   KEGG R07618

19. ATP:pyruvate 2-O-phosphotransferase, EC 2.7.1.40
   pyruvate + ATP <=> H(+) + ADP + phosphoenolpyruvate  (intracellular)
   Genes: HPL003_09070 or HPL003_16170 or HPL003_23395 or HPL003_16485
   KEGG R00200

20. 2-phospho-D-glycerate hydro-lyase (phosphoenolpyruvate-forming), EC 4.2.1.11
   H2O + phosphoenolpyruvate <=> 2-phospho-D-glycerate  (intracellular)
   Genes: HPL003_08400
   KEGG R00658

21. 2-Phospho-D-glycerate 2,3-phosphomutase, EC 5.4.2.1, 5.4.2.4
   3-phospho-D-glycerate <=> 2-phospho-D-glycerate  (intracellular)
   Genes: HPL003_05835 or HPL003_07995 or HPL003_08395 or HPL003_10485 or HPL003_23320 or HPL003_26410
   KEGG R01518

22. ATP:oxaloacetate carboxy-lyase (transphosphorylating;phosphoenolpyruvate-forming), EC 4.1.1.49
   CO(2) + ADP + phosphoenolpyruvate <=> ATP + oxaloacetate  (intracellular)
   Genes: HPL003_03675
   KEGG R00341

23. GTP:oxaloacetate carboxy-lyase (adding GTP;phosphoenolpyruvate-forming), EC 4.1.1.32
   H(+) + oxaloacetate + GTP <=> CO(2) + GDP(2-) + phosphoenolpyruvate  (intracellular)
   Genes: HPL003_03675
   KEGG R00431

24. ITP:oxaloacetate carboxy-lyase (adding ITP; phosphoenolpyruvate-forming), EC 4.1.1.32, 4.1.1.49
   H(+) + CO(2) + phosphoenolpyruvate + IDP <=> ITP(3-) + oxaloacetate  (intracellular)
   Genes: HPL003_03675
   KEGG R00726

25. ATP:D-fructose-6-phosphate 1-phosphotransferase, EC 2.7.1.11
   H(+) + D-fructofuranose 1,6-bisphosphate(4-) + ADP <=> ATP + beta-D-fructofuranose 6-phosphate(2-)  (intracellular)
   Genes: HPL003_16965 or HPL003_19835
   KEGG R00756, R04779

26. D-Fructose-1,6-bisphosphate 1-phosphohydrolase, EC 3.1.3.11
   H2O + D-fructofuranose 1,6-bisphosphate(4-) <=> beta-D-fructofuranose 6-phosphate(2-) + phosphate  (intracellular)
   Genes: HPL003_19835 or HPL003_16965
   KEGG R00762, R04780

27. alpha-D-Glucose 6-phosphate ketol-isomerase, EC 5.3.1.9
   beta-D-fructofuranose 6-phosphate(2-) <=> alpha-D-glucose 6-phosphate(2-)  (intracellular)
   Genes: HPL003_14760
   KEGG R02740

28. Protein-N(pai)-phosphohistidine:sugar N(pai)-phosphotransferase, EC 2.7.1.69
   2 H(+) + alpha-D-glucose 6-phosphate(2-) + Protein histidine <=> D-glucopyranose + Protein N(pi)-phospho-L-histidine  (intracellular)
   Genes: HPL003_01225 or HPL003_07985 or HPL003_08870
   KEGG R02738

29. Protein-N(pai)-phosphohistidine:sugar N(pai)-phosphotransferase, EC 2.7.1.69
   2 H(+) + arbutin 6-phosphate + Protein histidine <=> hydroquinone O-beta-D-glucopyranoside + Protein N(pi)-phospho-L-histidine  (intracellular)
   Genes: HPL003_01225 or HPL003_07985
   KEGG R05132

30. Protein-N(pai)-phosphohistidine:sugar N(pai)-phosphotransferase, EC 2.7.1.69
   2 H(+) + salicin-6-phosphate + Protein histidine <=> salicin + Protein N(pi)-phospho-L-histidine  (intracellular)
   Genes: HPL003_01225 or HPL003_07985
   KEGG R04394

31. alpha-D-Glucose 1-phosphate 1,6-phosphomutase, EC 5.4.2.10, 5.4.2.2, 5.4.2.5, 5.4.2.6, 5.4.2.8
   alpha-D-glucose 6-phosphate(2-) <=> alpha-D-glucose 1-phosphate(2-)  (intracellular)
   Genes: HPL003_04690
   KEGG R00959

32. alpha-D-Glucose 6-phosphate ketol-isomerase, EC 5.1.3.15, 5.3.1.9
   alpha-D-glucose 6-phosphate(2-) <=> beta-D-glucose 6-phosphate(2-)  (intracellular)
   Genes: HPL003_14760
   KEGG R02739

33. D-glucose-6-phosphate aldose-ketose-isomerase, EC 5.3.1.9
   beta-D-fructofuranose 6-phosphate(2-) <=> beta-D-glucose 6-phosphate(2-)  (intracellular)
   Genes: HPL003_14760
   KEGG R00771, R03321

34. ATP:beta-D-glucose 6-phosphotransferase, EC 2.7.1.1, 2.7.1.2
   H(+) + beta-D-glucose 6-phosphate(2-) + ADP <=> beta-D-glucose + ATP  (intracellular)
   Genes: HPL003_08335 or HPL003_09510 or HPL003_21845
   KEGG R01600

35. Polyphosphate:D-glucose 6-phosphotransferase, EC 2.7.1.63
   beta-D-glucose + an oligophosphate <=> an oligophosphate + beta-D-glucose 6-phosphate(2-)  (intracellular)
   Genes: HPL003_08335 or HPL003_09510 or HPL003_21845
   KEGG R02187

36. Polyphosphate:D-glucose 6-phosphotransferase, EC 2.7.1.63
   an oligophosphate + alpha-D-glucose <=> an oligophosphate + alpha-D-glucose 6-phosphate(2-)  (intracellular)
   Genes: HPL003_08335 or HPL003_09510 or HPL003_21845
   KEGG R02189

37. ATP:alpha-D-glucose 6-phosphotransferase, EC 2.7.1.1, 2.7.1.2
   H(+) + alpha-D-glucose 6-phosphate(2-) + ADP <=> ATP + alpha-D-glucose  (intracellular)
   Genes: HPL003_08335 or HPL003_09510 or HPL003_21845
   KEGG R01786

38. alpha-D-Glucose 6-phosphate phosphohydrolase, EC 3.1.3.9
   H2O + alpha-D-glucose 6-phosphate(2-) <=> phosphate + alpha-D-glucose  (intracellular)
   Genes: HPL003_08335 or HPL003_09510 or HPL003_21845
   KEGG R01788

39. ADP:D-glucose 6-phosphotransferase, EC 2.7.1.147
   H(+) + AMP + alpha-D-glucose 6-phosphate(2-) <=> ADP + alpha-D-glucose  (intracellular)
   Genes: HPL003_08335 or HPL003_09510 or HPL003_21845
   KEGG R09085

40. Arbutin 6-phosphate glucohydrolase, EC 3.2.1.86
   H2O + arbutin 6-phosphate <=> hydroquinone + beta-D-glucose 6-phosphate(2-)  (intracellular)
   Genes: HPL003_00285 or HPL003_00565 or HPL003_01240 or HPL003_01730 or HPL003_06300 or HPL003_08745 or HPL003_10665 or HPL003_15355 or HPL003_19750 or HPL003_19770 or HPL003_20990 or HPL003_22170 or HPL003_26530
   KEGG R05133

41. Salicin 6-phosphate glucohydrolase, EC 3.2.1.86
   H2O + salicin-6-phosphate <=> salicyl alcohol + beta-D-glucose 6-phosphate(2-)  (intracellular)
   Genes: HPL003_00285 or HPL003_00565 or HPL003_01240 or HPL003_01730 or HPL003_06300 or HPL003_08745 or HPL003_10665 or HPL003_15355 or HPL003_19750 or HPL003_19770 or HPL003_20990 or HPL003_22170 or HPL003_26530
   KEGG R05134

42. ADP:D-glucose 6-phosphotransferase, EC 2.7.1.147
   H(+) + AMP + beta-D-glucose 6-phosphate(2-) <=> beta-D-glucose + ADP  (intracellular)
   Genes: HPL003_08335 or HPL003_09510 or HPL003_21845
   KEGG R09086

43. ADP:D-fructose-6-phosphate 1-phosphotransferase, EC 2.7.1.146
   H(+) + AMP + D-fructofuranose 1,6-bisphosphate(4-) <=> ADP + beta-D-fructofuranose 6-phosphate(2-)  (intracellular)
   Genes: HPL003_16965 or HPL003_19835
   KEGG R05805, R09084

44. ATP:3-phospho-D-glycerate 1-phosphotransferase, EC 2.7.2.3
   3-phosphonato-D-glyceroyl phosphate(4-) + ADP <=> 3-phospho-D-glycerate + ATP  (intracellular)
   Genes: HPL003_08385
   KEGG R01512